Organism: Roseovarius albus. Proteins placed by automatic annotation (unreviewed entries).

Sub-pathway: (R)-lactate from methylglyoxal
Step 2 of 2: hydroxyacylglutathione hydrolase (EC 3.1.2.6). Genes: gloB_2 (ROA7450_02788, A0A1X6ZL69)
  an S-(2-hydroxyacyl)glutathione + H2O = a 2-hydroxy carboxylate + glutathione + H(+) [RHEA:21864]

Pathway: methylglyoxal degradation (secondary metabolite metabolism) in Roseovarius albus.
